A KEGG organism pathway
Organism: Acidovorax facilis (Prokaryotes > Bacteria > Betaproteobacteria > Acidovorax)
Genes are placed on KEGG's reference pathway by orthology. The organism may not use every step.
Only part of this genome's gene assignments is listed here.

[Reaction sequence 1 (genes listed for only part of it)]
1. 5-Phospho-alpha-D-ribose 1-diphosphate + L-Glutamine => 5-Phosphoribosylamine. 5-Phosphoribosylamine + Diphosphate + L-Glutamate <=> L-Glutamine + 5-Phospho-alpha-D-ribose 1-diphosphate + H2O (R01072, EC 2.4.2.14). Catalysed by amidophosphoribosyltransferase: purF (ACN9MJ_15875).
2. 5-Phosphoribosylamine => 5'-Phosphoribosylglycinamide. ATP + 5-Phosphoribosylamine + Glycine <=> ADP + Orthophosphate + 5'-Phosphoribosylglycinamide (R04144, EC 6.3.4.13). Catalysed by phosphoribosylamine---glycine ligase: purD (ACN9MJ_14410).
3. 5'-Phosphoribosylglycinamide => 5'-Phosphoribosyl-N-formylglycinamide. 10-Formyltetrahydrofolate + 5'-Phosphoribosylglycinamide <=> Tetrahydrofolate + 5'-Phosphoribosyl-N-formylglycinamide (R04325, EC 2.1.2.2). Catalysed by phosphoribosylglycinamide formyltransferase 1: purN (ACN9MJ_19320).
4. 5'-Phosphoribosyl-N-formylglycinamide => 2-(Formamido)-N1-(5'-phosphoribosyl)acetamidine. ATP + 5'-Phosphoribosyl-N-formylglycinamide + L-Glutamine + H2O <=> ADP + Orthophosphate + 2-(Formamido)-N1-(5'-phosphoribosyl)acetamidine + L-Glutamate (R04463, EC 6.3.5.3). Catalysed by phosphoribosylformylglycinamidine synthase: purL (ACN9MJ_15400).
5. 2-(Formamido)-N1-(5'-phosphoribosyl)acetamidine => Aminoimidazole ribotide. ATP + 2-(Formamido)-N1-(5'-phosphoribosyl)acetamidine <=> ADP + Orthophosphate + Aminoimidazole ribotide (R04208, EC 6.3.3.1). Catalysed by phosphoribosylformylglycinamidine cyclo-ligase: purM (ACN9MJ_07035).
6. Aminoimidazole ribotide => 5-Carboxyamino-1-(5-phospho-D-ribosyl)imidazole. Reaction R07404.
7. 5-Carboxyamino-1-(5-phospho-D-ribosyl)imidazole <=> 1-(5-Phospho-D-ribosyl)-5-amino-4-imidazolecarboxylate. Reaction R07405.
8. 1-(5-Phospho-D-ribosyl)-5-amino-4-imidazolecarboxylate <=> 1-(5'-Phosphoribosyl)-5-amino-4-(N-succinocarboxamide)-imidazole. ATP + 1-(5-Phospho-D-ribosyl)-5-amino-4-imidazolecarboxylate + L-Aspartate <=> ADP + Orthophosphate + 1-(5'-Phosphoribosyl)-5-amino-4-(N-succinocarboxamide)-imidazole (R04591, EC 6.3.2.6). Catalysed by phosphoribosylaminoimidazole-succinocarboxamide synthase: ACN9MJ_23490.
9. 1-(5'-Phosphoribosyl)-5-amino-4-(N-succinocarboxamide)-imidazole <=> 1-(5'-Phosphoribosyl)-5-amino-4-imidazolecarboxamide. 1-(5'-Phosphoribosyl)-5-amino-4-(N-succinocarboxamide)-imidazole <=> Fumarate + 1-(5'-Phosphoribosyl)-5-amino-4-imidazolecarboxamide (R04559, EC 4.3.2.2). Catalysed by adenylosuccinate lyase: purB (ACN9MJ_24305).
10. 1-(5'-Phosphoribosyl)-5-amino-4-imidazolecarboxamide => 1-(5'-Phosphoribosyl)-5-formamido-4-imidazolecarboxamide. 10-Formyltetrahydrofolate + 1-(5'-Phosphoribosyl)-5-amino-4-imidazolecarboxamide <=> Tetrahydrofolate + 1-(5'-Phosphoribosyl)-5-formamido-4-imidazolecarboxamide (R04560, EC 2.1.2.3). Catalysed by phosphoribosylaminoimidazolecarboxamide formyltransferase / IMP cyclohydrolase: purH (ACN9MJ_20710).
11. 1-(5'-Phosphoribosyl)-5-formamido-4-imidazolecarboxamide <=> IMP. IMP + H2O <=> 1-(5'-Phosphoribosyl)-5-formamido-4-imidazolecarboxamide (R01127, EC 3.5.4.10). Catalysed by phosphoribosylaminoimidazolecarboxamide formyltransferase / IMP cyclohydrolase: purH.

[Reaction sequence 2 (genes listed for only part of it)]
1. IMP => N6-(1,2-Dicarboxyethyl)-AMP. Reaction R01135.
2. N6-(1,2-Dicarboxyethyl)-AMP => AMP. N6-(1,2-Dicarboxyethyl)-AMP <=> Fumarate + AMP (R01083, EC 4.3.2.2). Catalysed by adenylosuccinate lyase: purB.
3. AMP <=> ADP. Reaction R00127 or R00333.
4. ADP <=> ATP. ATP + NDP <=> ADP + Nucleoside triphosphate (R00331, EC 2.7.4.6). Catalysed by nucleoside-diphosphate kinase: ndk (ACN9MJ_17270).

[Reaction sequence 3 (genes listed for only part of it)]
1. IMP => Xanthosine 5'-phosphate. Reaction R01130.
2. Xanthosine 5'-phosphate => GMP. Reaction R01230 or R01231.
3. GMP <=> GDP. ATP + GMP <=> ADP + GDP (R00332, EC 2.7.4.8). Catalysed by guanylate kinase: gmk (ACN9MJ_05860).
4. GDP <=> GTP. ATP + GDP <=> ADP + GTP (R00330, EC 2.7.4.6). Catalysed by nucleoside-diphosphate kinase: ndk.

[Reaction sequence 4 (genes listed for only part of it)]
1. GMP => Guanosine. GMP + H2O <=> Guanosine + Orthophosphate (R01227, EC 3.1.3.5). Catalysed by 5'/3'-nucleotidase: surE (ACN9MJ_17300).
2. Guanosine <=> Guanine. Reaction R02147.
3. Guanine => Xanthine. Guanine + H2O <=> Xanthine + Ammonia (R01676, EC 3.5.4.3). Catalysed by guanine deaminase: guaD (ACN9MJ_06710).
4. Xanthine => Urate. Reaction R02103 or R02107.

[Further reactions]
IMP => Inosine. IMP + H2O <=> Inosine + Orthophosphate (R01126, EC 3.1.3.5). Catalysed by 5'/3'-nucleotidase: surE.
AMP => Adenosine. AMP + H2O <=> Adenosine + Orthophosphate (R00183, EC 3.1.3.5). Catalysed by 5'/3'-nucleotidase: surE.
5-Hydroxyisourate => 5-Hydroxy-2-oxo-4-ureido-2,5-dihydro-1H-imidazole-5-carboxylate. 5-Hydroxyisourate + H2O <=> 5-Hydroxy-2-oxo-4-ureido-2,5-dihydro-1H-imidazole-5-carboxylate (R06601, EC 3.5.2.17). Catalysed by 5-hydroxyisourate hydrolase: uraH (ACN9MJ_19550).
(S)-Allantoin <=> Allantoate. (S)-Allantoin + H2O <=> Allantoate (R02425, EC 3.5.2.5). Catalysed by allantoinase: puuE (ACN9MJ_19560).
AMP => Adenine. AMP + H2O <=> Adenine + D-Ribose 5-phosphate (R00182, EC 3.2.2.4). Catalysed by AMP nucleosidase: ACN9MJ_03325.
dADP <=> dATP. ATP + dADP <=> ADP + dATP (R01137, EC 2.7.4.6). Catalysed by nucleoside-diphosphate kinase: ndk.
dAMP <=> Deoxyadenosine. dAMP + H2O <=> Deoxyadenosine + Orthophosphate (R02088, EC 3.1.3.5). Catalysed by 5'/3'-nucleotidase: surE.
Xanthosine 5'-phosphate => Xanthosine. Xanthosine 5'-phosphate + H2O <=> Xanthosine + Orthophosphate (R02719, EC 3.1.3.5). Catalysed by 5'/3'-nucleotidase: surE.
Urea => HCO3- + Ammonia. Urea + 2 H2O <=> HCO3- + 2 Ammonia (R13420, EC 3.5.1.5). Catalysed by urease subunit alpha: ureC (ACN9MJ_05930).
ATP => 3',5'-Cyclic AMP. ATP <=> 3',5'-Cyclic AMP + Diphosphate (R00089, EC 4.6.1.1). Catalysed by adenylate cyclase: ACN9MJ_24245.
dGDP <=> dGTP. ATP + dGDP <=> ADP + dGTP (R01857, EC 2.7.4.6). Catalysed by nucleoside-diphosphate kinase: ndk.
dGTP => dGMP. dGTP + H2O <=> dGMP + Diphosphate (R01855, EC 3.6.1.-). Catalysed by XTP/dITP diphosphohydrolase: rdgB (ACN9MJ_05885).
dGMP <=> Deoxyguanosine. dGMP + H2O <=> Deoxyguanosine + Orthophosphate (R01968, EC 3.1.3.5). Catalysed by 5'/3'-nucleotidase: surE.
dGMP <=> dGDP. ATP + dGMP <=> ADP + dGDP (R02090, EC 2.7.4.8). Catalysed by guanylate kinase: gmk.
N6-Succino-2-amino-2'-deoxyadenylate => dZMP. N6-Succino-2-amino-2'-deoxyadenylate <=> dZMP + Fumarate (R12851, EC 4.3.2.2). Catalysed by adenylosuccinate lyase: purB.
dZMP => dZDP. dZMP + ATP <=> dZDP + ADP (R12852, EC 2.7.4.8). Catalysed by guanylate kinase: gmk.
dZDP => dZTP. dZDP + ATP <=> dZTP + ADP (R12853, EC 2.7.4.6). Catalysed by nucleoside-diphosphate kinase: ndk.
GTP => 3',5'-Cyclic GMP. GTP <=> 3',5'-Cyclic GMP + Diphosphate (R00434, EC 4.6.1.1). Catalysed by adenylate cyclase: ACN9MJ_24245.
IDP <=> ITP. ATP + IDP <=> ADP + ITP (R00722, EC 2.7.4.6). Catalysed by nucleoside-diphosphate kinase: ndk.
ITP => IMP. ITP + H2O <=> IMP + Diphosphate (R00720, EC 3.6.1.66). Catalysed by XTP/dITP diphosphohydrolase: rdgB.
alpha-D-Ribose 1-phosphate <=> D-Ribose 5-phosphate (R01057, EC 5.4.2.2). Catalysed by phosphomannomutase / phosphoglucomutase: ACN9MJ_12430.
XTP => Xanthosine 5'-phosphate. XTP + H2O <=> Xanthosine 5'-phosphate + Diphosphate (R02720, EC 3.6.1.66). Catalysed by XTP/dITP diphosphohydrolase: rdgB.
dIDP <=> dITP. ATP + dIDP <=> ADP + dITP (R03530, EC 2.7.4.6). Catalysed by nucleoside-diphosphate kinase: ndk.
dITP => 2'-Deoxyinosine 5'-phosphate. dITP + H2O <=> 2'-Deoxyinosine 5'-phosphate + Diphosphate (R03531, EC 3.6.1.66). Catalysed by XTP/dITP diphosphohydrolase: rdgB.
3'-AMP => Adenosine. 3'-AMP + H2O <=> Adenosine + Orthophosphate (R01562, EC 3.1.3.6). Catalysed by 5'/3'-nucleotidase: surE.
Guanosine 3'-phosphate => Guanosine. Guanosine 3'-phosphate + H2O <=> Guanosine + Orthophosphate (R02148, EC 3.1.3.6). Catalysed by 5'/3'-nucleotidase: surE.
Sulfate => Adenylyl sulfate. ATP + Sulfate <=> Diphosphate + Adenylyl sulfate (R00529, EC 2.7.7.4). Catalysed by sulfate adenylyltransferase subunit 2: cysD (ACN9MJ_15205).
Adenylyl sulfate => 3'-Phosphoadenylyl sulfate. ATP + Adenylyl sulfate <=> ADP + 3'-Phosphoadenylyl sulfate (R00509, EC 2.7.1.25). Catalysed by adenylylsulfate kinase: cysC (ACN9MJ_11340), cysC (ACN9MJ_24640).

This pathway is Purine metabolism - Acidovorax facilis.
KEGG pathway afac00230
Class: Metabolism > Nucleotide metabolism

[Modules complete in this genome]
De novo purine biosynthesis, PRPP + glutamine => IMP (M00048)
Adenine ribonucleotide biosynthesis, IMP => ADP,ATP (M00049)
